GMP biosynthesis in Acetomicrobium hydrogeniformans ATCC BAA-1850

Class: Purine metabolism. Proteins placed by automatic annotation (unreviewed entries).

Sub-pathway: GMP from XMP (L-Gln route)
Step 1 of 1: GMP synthase (glutamine-hydrolyzing) (EC 6.3.5.2). Genes: guaA (HMPREF1705_04024, A0A0T5X8Q4)
  XMP + L-glutamine + ATP + H2O = GMP + L-glutamate + AMP + diphosphate + 2 H(+) [RHEA:11680]
